# Sulfur metabolism - Sus scrofa (pig)
KEGG pathway ssc00920
Organism: Sus scrofa (pig) (Eukaryotes > Animals > Mammals > Artiodactyla)
Derived from the reference map by orthology, which does not show that the pathway is active here.
Class: Metabolism > Energy metabolism

Sulfur is an essential element for life and the metabolism of organic sulfur compounds plays an important role in the global sulfur cycle. Sulfur occurs in various oxidation states ranging from +6 in sulfate to -2 in sulfide (H2S). Sulfate reduction can occur in both an energy consuming assimilatory pathway and an energy producing dissimilatory pathway. The assimilatory pathway, which is found in a wide range of organisms, produces reduced sulfur compounds for the biosynthesis of S-containing amino acids and does not lead to direct excretion of sulfide. In the dissimilatory pathway, which is restricted to obligatory anaerobic bacterial and archaeal lineages, sulfate (or sulfur) is the terminal electron acceptor of the respiratory chain producing large quantities of inorganic sulfide. Both pathways start from the activation of sulfate by reaction with ATP to form adenylyl sulfate (APS). In the assimilatory pathway APS is converted to 3'-phosphoadenylyl sulfate (PAPS) and then reduced to sulfite, and sulfite is further reduced to sulfide by the assimilatory sulfite reductase. In the dissimilatory pathway APS is directly reduced to sulfite, and sulfite is further reduced to sulfide by the dissimilatory sulfite reductase. The capacity for oxidation of sulfur is quite widespread among bacteria and archaea, comprising phototrophs and chemolithoautotrophs. The SOX (sulfur-oxidation) system is a well-known sulfur oxidation pathway and is found in both photosynthetic and non-photosynthetic sulfur-oxidizing bacteria. Green sulfur bacteria and purple sulfur bacteria carry out anoxygenic photosynthesis with reduced sulfur compounds such as sulfide and elemental sulfur, as well as thiosulfate (in some species with the SOX system), as the electron donor for photoautotrophic growth. In some chemolithoautotrophic sulfur oxidizers (such as Thiobacillus denitrificans), it has been suggested that dissimilatory sulfur reduction enzymes operate in the reverse direction, forming a sulfur oxidation pathway from sulfite to APS and then to sulfate.

[Reactions]
- Sulfate <=> Adenylyl sulfate. ATP + Sulfate <=> Diphosphate + Adenylyl sulfate (R00529, EC 2.7.7.4). Catalysed by 3'-phosphoadenosine 5'-phosphosulfate synthase: PAPSS2 (100156262), PAPSS1 (106504748).
- Adenylyl sulfate => 3'-Phosphoadenylyl sulfate. ATP + Adenylyl sulfate <=> ADP + 3'-Phosphoadenylyl sulfate (R00509, EC 2.7.1.25). Catalysed by 3'-phosphoadenosine 5'-phosphosulfate synthase: PAPSS2, PAPSS1.
- 3'-Phosphoadenylyl sulfate => Adenylyl sulfate. 3'-Phosphoadenylyl sulfate + H2O <=> Adenylyl sulfate + Orthophosphate (R00508, EC 3.1.3.7). Catalysed by 3'(2'), 5'-bisphosphate nucleotidase: BPNT1 (100515917); Golgi-resident PAP phosphatase: BPNT2 (100156925).
- Sulfite => Sulfate. Sulfite + Oxygen + H2O <=> Sulfate + Hydrogen peroxide (R00533, EC 1.8.3.1). Catalysed by sulfite oxidase: SUOX (100625272).
- Hydrogen sulfide => S-Sulfanylglutathione. Hydrogen sulfide + Glutathione + Quinone <=> S-Sulfanylglutathione + Hydroquinone (R11929, EC 1.8.5.8). Catalysed by eukaryotic sulfide quinone oxidoreductase: SQOR (100154990).
- S-Sulfanylglutathione => Sulfite. S-Sulfanylglutathione + Oxygen + H2O <=> Glutathione + Sulfite (R08678, EC 1.13.11.18). Catalysed by sulfur dioxygenase: ETHE1 (106504117).
- Methanethiol => Hydrogen sulfide. Methanethiol + Oxygen + H2O <=> Hydrogen sulfide + Formaldehyde + Hydrogen peroxide (R01851, EC 1.8.3.4). Catalysed by methanethiol oxidase: SELENBP1 (100152724).
- Thiosulfate => Sulfite. Thiosulfate + Cyanide ion <=> Sulfite + Thiocyanate (R01931, EC 2.8.1.1). Catalysed by thiosulfate/3-mercaptopyruvate sulfurtransferase: TST (100153230), MPST (100154490).
